Transport, Outer Membrane in Anaerotruncus rubiinfantis MT15
Subsystem of EMBL GEMs Anaerotruncus rubiinfantis MT15, a genome-scale metabolic model of Anaerotruncus rubiinfantis MT15. It holds 3 reactions and 1 gene.
The model file names no subsystems; reactions are grouped by the subsystem or pathway that their identifiers have in BiGG, VMH, KEGG or MetaCyc, so a group may be only a fragment of its pathway.

1. Catechol transport via diffusion  extracellular to periplasm (CATECHOLtex)
   Catechol [extracellular space] <-> Catechol [periplasm]

2. 4-hydroxyphenylacetate transport via diffusion (extracellular to periplasm) (HPAtex)
   4-Hydroxyphenylacetate [extracellular space] <-> 4-Hydroxyphenylacetate [periplasm]
   Genes: BN4275_RS12000 [WP_066458587_1]

3. Protoheme transport irreversible out via diffusion (periplasm to extracellular) (PHEMEtiex)
   Protoheme [periplasm] -> Protoheme [extracellular space]